L-phenylalanine degradation in Pilimelia anulata

Class: Amino-acid degradation. Proteins placed by automatic annotation (unreviewed entries).

Other members. Genes: GCM10010123_29830 (A0A8J3B5Y4)
